Proteasome - Saccharomyces paradoxus
KEGG pathway spao03050
Organism: Saccharomyces paradoxus (Eukaryotes > Fungi > Ascomycetes > Saccharomycetes)
The steps and any description are KEGG's general ones. This genome's genes are matched to them by orthology.
Class: Genetic Information Processing > Folding, sorting and degradation

[Genes]
- SPAR_E00920: Rpn3 [K03033]
- SPAR_I01500: Nas2 [K06693]
- SPAR_D00910: Rpn5 [K03035]
- SPAR_D01400: Rpn6 [K03036]
- SPAR_P03560: Rpn7 [K03037]
- SPAR_O03770: Rpn8 [K03038]
- SPAR_D06120: Rpn9 [K03039]
- SPAR_F00640: Rpn11 [K03030]
- SPAR_F01130: Rpn12 [K03031]
- SPAR_D05520: Esc2 [K10881]
- SPAR_H02420: Rpn10 [K03029]
- SPAR_H00690: Rpn1 [K03028]
- SPAR_I00890: Rpn2 [K03032]
- SPAR_L04260: Rpn13 [K06691]
- SPAR_K00720: Rpt1 [K03061]
- SPAR_D02170: Rpt2 [K03062]
- SPAR_G01900: Rpt6 [K03066]
- SPAR_O03750: Rpt4 [K03064]
- SPAR_O02500: Rpt5 [K03065]
- SPAR_D05840: Rpt3 [K03063]
- SPAR_F00550: Blm10 [K06699]
- SPAR_G02230: Scl1 [K02730; EC 3.4.25.1]
- SPAR_M00410: Pre8 [K02726; EC 3.4.25.1]
- SPAR_G03530: Pre9 [K02728; EC 3.4.25.1]
- SPAR_O01130: Pre6 [K02731; EC 3.4.25.1]
- SPAR_G04620: Pup2 [K02729; EC 3.4.25.1]
- SPAR_M04300: Pre5 [K02725; EC 3.4.25.1]
- SPAR_O04650: Pre10 [K02727; EC 3.4.25.1]
- SPAR_J01890: Pre3 [K02738; EC 3.4.25.1]
- SPAR_O02860: Pup1 [K02739; EC 3.4.25.1]
- SPAR_E01740: Pup3 [K02735; EC 3.4.25.1]
- SPAR_E00820: Pre1 [K02734; EC 3.4.25.1]
- SPAR_P03510: Pre2 [K02737; EC 3.4.25.1]
- SPAR_B00630: Pre7 [K02732; EC 3.4.25.1]
- SPAR_F01110: Pre4 [K02736; EC 3.4.25.1]
- SPAR_B02730: Ump1 [K11599]
